Organism: Gracilinema caldarium DSM 7334, genome GCF_000219725.1 (Spirochaetota); 11 of 11 orthologous groups of one pathway present.

- MurA, UDP-N-acetylglucosamine enolpyruvyl transferase (COG0766; EC 2.5.1.7): SPICA_RS01130 (WP_013967706.1, 427 aa)
  phosphoenolpyruvate + UDP-N-acetyl-alpha-D-glucosamine = UDP-N-acetyl-3-O-(1-carboxyvinyl)-alpha-D-glucosamine + phosphate
- MurB, UDP-N-acetylmuramate dehydrogenase (COG0812; 1.3.1.98): SPICA_RS03375 (WP_041396404.1, 317 aa)
  UDP-N-acetyl-alpha-D-muramate + NADP(+) = UDP-N-acetyl-3-O-(1-carboxyvinyl)-alpha-D-glucosamine + NADPH + H(+)
- MurC, UDP-N-acetylmuramate-alanine ligase (COG0773; EC 6.3.2.8): SPICA_RS08030 (WP_013969031.1, 490 aa)
  UDP-N-acetyl-alpha-D-muramate + L-alanine + ATP = UDP-N-acetyl-alpha-D-muramoyl-L-alanine + ADP + phosphate + H(+)
- MurD, UDP-N-acetylmuramoylalanine-D-glutamate ligase (COG0771; EC 6.3.2.9): SPICA_RS04960 (WP_013968439.1, 517 aa)
  UDP-N-acetyl-alpha-D-muramoyl-L-alanine + D-glutamate + ATP = UDP-N-acetyl-alpha-D-muramoyl-L-alanyl-D-glutamate + ADP + phosphate + H(+)
- MurE, UDP-N-acetylmuramyl tripeptide synthase (COG0769; EC 6.3.2.13): SPICA_RS04990 (WP_013968445.1, 556 aa)
  UDP-N-acetyl-alpha-D-muramoyl-L-alanyl-D-glutamate + meso-2,6-diaminopimelate + ATP = UDP-N-acetyl-alpha-D-muramoyl-L-alanyl-gamma-D-glutamyl-meso-2,6-diaminopimelate + ADP + phosphate + H(+)
- MurF, UDP-N-acetylmuramyl pentapeptide synthase (COG0770; EC 6.3.2.10): SPICA_RS08580 (WP_013969138.1, 468 aa)
  UDP-N-acetyl-alpha-D-muramoyl-L-alanyl-gamma-D-glutamyl-L-lysine + D-alanyl-D-alanine + ATP = UDP-N-acetyl-alpha-D-muramoyl-L-alanyl-gamma-D-glutamyl-L-lysyl-D-alanyl-D-alanine + ADP + phosphate + H(+)
- Rfe, UDP-N-acetylmuramyl pentapeptide phosphotransferase/UDP-N-acetylglucosamine-1-phosphate transferase (COG0472; EC 2.7.8.13): SPICA_RS06730 (WP_013968780.1, 359 aa), SPICA_RS08575 (WP_013969137.1, 359 aa), SPICA_RS15180 (WP_013967976.1, 134 aa)
  UDP-N-acetyl-alpha-D-muramoyl-L-alanyl-gamma-D-glutamyl-L-lysyl-D-alanyl-D-alanine + di-trans,octa-cis-undecaprenyl phosphate = Mur2Ac(oyl-L-Ala-gamma-D-Glu-L-Lys-D-Ala-D-Ala)-di-trans,octa-cis-undecaprenyl diphosphate + UMP
- MurG, UDP-N-acetylglucosamine:LPS N-acetylglucosamine transferase (COG0707; EC 2.4.1.227): SPICA_RS02910 (WP_013968046.1, 378 aa), SPICA_RS07690 (WP_013968966.1, 363 aa)
  Mur2Ac(oyl-L-Ala-gamma-D-Glu-L-Lys-D-Ala-D-Ala)-di-trans,octa-cis-undecaprenyl diphosphate + UDP-N-acetyl-alpha-D-glucosamine = beta-D-GlcNAc-(1->4)-Mur2Ac(oyl-L-Ala-gamma-D-Glu-L-Lys-D-Ala-D-Ala)-di-trans,octa-cis-undecaprenyl diphosphate + UDP + H(+)
- MurI, Glutamate racemase (COG0796; EC 5.1.1.3): SPICA_RS05930 (WP_013968619.1, 286 aa)
  L-glutamate = D-glutamate
- DdlA, D-alanine-D-alanine ligase (COG1181; EC 6.3.2.4): SPICA_RS04985 (WP_013968444.1, 376 aa)
  2 D-alanine + ATP = D-alanyl-D-alanine + ADP + phosphate + H(+)
- Alr, Alanine racemase (COG0787; EC 5.1.1.1): SPICA_RS12665 (WP_013969883.1, 372 aa)
  L-alanine = D-alanine

Pathway or system: Mureine biosynthesis.
